# Steroid biosynthesis - Haloferax gibbonsii
KEGG pathway hgi00100
Organism: Haloferax gibbonsii (Prokaryotes > Archaea > Methanobacteriota > Haloferax)
Derived from the reference map by orthology, which does not show that the pathway is active here.
Only part of this genome's gene assignments is listed here.
Class: Metabolism > Lipid metabolism

Reactions:
* trans,trans-Farnesyl diphosphate => Presqualene diphosphate. 2 trans,trans-Farnesyl diphosphate <=> Diphosphate + Presqualene diphosphate (R00702, EC 2.5.1.21). Catalysed by farnesyl-diphosphate farnesyltransferase: ABY42_05560.
* Presqualene diphosphate => Squalene. Presqualene diphosphate + NADPH + H+ <=> Diphosphate + Squalene + NADP+ (R02872, EC 2.5.1.21). Catalysed by farnesyl-diphosphate farnesyltransferase: ABY42_05560.
